A KEGG organism pathway
Organism: Myotis davidii (David's myotis) (Eukaryotes > Animals > Mammals > Chiroptera)
Projected from a reference pathway through KEGG orthologs, so not all of it need apply to this organism.

[Reactions]
- 2-Oxo-3-hydroxy-4-phosphobutanoate <=> O-Phospho-4-hydroxy-L-threonine. O-Phospho-4-hydroxy-L-threonine + 2-Oxoglutarate <=> 2-Oxo-3-hydroxy-4-phosphobutanoate + L-Glutamate (R05085, EC 2.6.1.52). Catalysed by phosphoserine aminotransferase: PSAT1 (102761130).
- Pyridoxine phosphate => Pyridoxal phosphate. Pyridoxine phosphate + Oxygen <=> Hydrogen peroxide + Pyridoxal phosphate (R00278, EC 1.4.3.5). Catalysed by pyridoxamine 5'-phosphate oxidase: PNPO (102759904).
- Pyridoxal => Pyridoxal phosphate. ATP + Pyridoxal <=> ADP + Pyridoxal phosphate (R00174, EC 2.7.1.35). Catalysed by pyridoxine kinase: PDXK (102774842).
- Pyridoxal phosphate => Pyridoxal. Pyridoxal phosphate + H2O <=> Pyridoxal + Orthophosphate (R00173, EC 3.1.3.74). Catalysed by pyridoxal phosphatase: PDXP (102773967); pyridoxal phosphate phosphatase PHOSPHO2: PHOSPHO2 (102752571).
- Pyridoxal => 4-Pyridoxate. Pyridoxal + Oxygen + H2O <=> 4-Pyridoxate + Hydrogen peroxide (R01709, EC 1.2.3.1). Catalysed by aldehyde oxidase: AOX1 (102755298), 102771691.
- Pyridoxine <=> Pyridoxal. Pyridoxine + Oxygen <=> Pyridoxal + Hydrogen peroxide (R01711, EC 1.4.3.5). Catalysed by pyridoxamine 5'-phosphate oxidase: PNPO.
- Pyridoxine => Pyridoxine phosphate. ATP + Pyridoxine <=> ADP + Pyridoxine phosphate (R01909, EC 2.7.1.35). Catalysed by pyridoxine kinase: PDXK.
- Pyridoxine phosphate => Pyridoxine. Pyridoxine + Orthophosphate <=> Pyridoxine phosphate + H2O (R01911, EC 3.1.3.74). Catalysed by pyridoxal phosphatase: PDXP; pyridoxal phosphate phosphatase PHOSPHO2: PHOSPHO2.
- Pyridoxamine phosphate => Pyridoxal phosphate. Pyridoxamine phosphate + H2O + Oxygen <=> Pyridoxal phosphate + Ammonia + Hydrogen peroxide (R00277, EC 1.4.3.5). Catalysed by pyridoxamine 5'-phosphate oxidase: PNPO.
- Pyridoxamine <=> Pyridoxal. Pyridoxamine + H2O + Oxygen <=> Pyridoxal + Ammonia + Hydrogen peroxide (R01710, EC 1.4.3.5). Catalysed by pyridoxamine 5'-phosphate oxidase: PNPO.
- Pyridoxamine => Pyridoxamine phosphate. ATP + Pyridoxamine <=> ADP + Pyridoxamine phosphate (R02493, EC 2.7.1.35). Catalysed by pyridoxine kinase: PDXK.
- Pyridoxamine phosphate => Pyridoxamine. Pyridoxamine + Orthophosphate <=> Pyridoxamine phosphate + H2O (R02494, EC 3.1.3.74). Catalysed by pyridoxal phosphatase: PDXP; pyridoxal phosphate phosphatase PHOSPHO2: PHOSPHO2.

[Compounds on the reference map, across all species]
Pyridoxal phosphate; L-Glutamine; D-Ribose 5-phosphate; D-Glyceraldehyde 3-phosphate; Succinate semialdehyde; Pyridoxal; Glycolaldehyde; D-Erythrose 4-phosphate; Pyridoxine; Pyridoxamine; Pyridoxine phosphate; Pyridoxamine phosphate; 4-Pyridoxate; 4-Pyridoxolactone; 2-(Acetamidomethylene)succinate; 3-Hydroxy-2-methylpyridine-5-carboxylate; 4-Phospho-D-erythronate; 2-(Hydroxymethyl)-4-oxobutanoate; 3-Hydroxy-2-methylpyridine-4,5-dicarboxylate; 2-(Hydroxymethyl)-3-(acetamidomethylene)succinate; 3-Hydroxy-4-hydroxymethyl-2-methylpyridine-5-carboxylate; 2-Methyl-3-hydroxy-5-formylpyridine-4-carboxylate; Isopyridoxal; 5-Pyridoxolactone; 2-Oxo-3-hydroxy-4-phosphobutanoate; O-Phospho-4-hydroxy-L-threonine; 4-Hydroxy-L-threonine; 2-Amino-3-oxo-4-phosphonooxybutyrate; 3-Amino-2-oxopropyl phosphate

Name of this pathway: Vitamin B6 metabolism - Myotis davidii (David's myotis)
KEGG pathway myd00750
Class: Metabolism > Metabolism of cofactors and vitamins

[Related pathways]
- Glycolysis / Gluconeogenesis; Pentose phosphate pathway; Glyoxylate and dicarboxylate metabolism; Butanoate metabolism; Thiamine metabolism
